Organism: Physcomitrium patens
Source: MapMan bin assignment (MapMan store resource 542)

Transacting siRNA pathway (5):
pp3c19_17100v3.1, pp3c1_36240v3.1, pp3c26_370v3.1, pp3c2_3510v3.1, pp3c5_15010v3.1

MiRNA pathway (45):
pp3c11_26800v3.1, pp3c11_5370v3.1, pp3c19_14080v3.1, pp3c7_2900v3.1, pp3c14_13560v3.1, pp3c9_22260v3.1, pp3c27_5090v3.1, pp3c17_16550v3.1, pp3c2_4060v3.1, pp3c16_4650v3.1, pp3c2_34920v3.1, pp3c9_24568v3.1, pp3c4_14420v3.1, pp3c17_17510v3.1, pp3c1_22540v3.1, pp3c15_21650v3.1, pp3c11_13480v3.1, pp3c25_7680v3.1, pp3c12_18980v3.1, pp3c7_16700v3.1, pp3c10_17680v3.1, pp3c11_22570v3.1, pp3c14_16050v3.1, pp3c11_18580v3.1, pp3c6_18200v3.1,
pp3c16_11390v3.1, pp3c7_3260v3.1, pp3c1_24950v3.1, pp3c5_4970v3.1, pp3c1_60v3.1, pp3c2_17270v3.1, pp3c12_1570v3.1, pp3c7_3740v3.1, pp3c9_24560v3.1, pp3c10_5440v3.1, pp3c2_23720v3.1, pp3c1_21114v3.1, pp3c18_20990v3.1, pp3c17_16900v3.1, pp3c1_35770v3.1, pp3c1_5030v3.1, pp3c2_15900v3.1, pp3c22_9910v3.1, pp3c1_21110v3.1, pp3c6_280v3.1

MapMan bin: RNA processing > mRNA silencing
Identifier: 16.5
Parent bin: RNA processing
Child terms with annotated genes: RNA processing > mRNA silencing > transacting siRNA pathway (5); RNA processing > mRNA silencing > miRNA pathway (45)
